One subsystem of AGORA2 Lactobacillus gasseri JV V03, a genome-scale metabolic model of Lactobacillus gasseri JV V03, version 2.01: 4 reactions and 5 genes.
Reactions are grouped by the subsystem they have in other AGORA2 strains.

- 3-Dehydroquinate => 3-Dehydroshikimate + H2O in the cytoplasm. 3-dehydroquinate dehydratase, irreversible (EC 4.2.1.10), encoded by HMPREF0514_RS08830 or WP_003649913.1.
- L-Arogenate + Oxaloacetate <=> L-aspartate + Prephenate in the cytoplasm. L-arogenate:2-oxoglutarate aminotransferase (EC 2.6.1.57), encoded by 525326.3.357_21.peg.
- 2-Oxoglutarate + L-phenylalanine <=> L-glutamate + keto-phenylpyruvate in the cytoplasm. Phenylalanine Transaminase (EC 2.6.1.1, 2.6.1.42, 2.6.1.5, 2.6.1.57, 2.6.1.58, 2.6.1.9), encoded by 525326.3.357_21.peg.
- H+ + L-phenylalanine => CO2 + 2-phenylethanamine in the cytoplasm. L-Phenylalanine Carboxy-Lyase (EC 4.1.1.28, 4.1.1.53), encoded by HMPREF0514_RS03585 or WP_035429720.1.

Genes: HMPREF0514_RS08830, WP_003649913.1, 525326.3.357_21.peg, HMPREF0514_RS03585, WP_035429720.1

Subsystem: Phenylalanine metabolism